AGORA2 Vibrio cholerae A1552: Aminosugar metabolism
Organism: Vibrio cholerae A1552
14 reactions and 15 genes.

reaction | equation | compartment | EC | gene rule | PMID
ACNML: N-Acetylneuraminate lyase | N-acetylneuraminate -> N-acetyl-D-mannosamine + Pyruvate | cytosol | 4.1.3.3 | C1H56_RS07900 | -
AMANK: N-Acetyl-D-Mannosamine Kinase | N-acetyl-D-mannosamine + ATP -> N-acetyl-D-mannosamine 6-phosphate(2-) + ADP + proton | cytosol | 2.7.1.60 | C1H56_RS07930 | -
AMANAPEr: N-acetylmannosamine 6-phosphate epimerase | N-acetyl-D-mannosamine 6-phosphate(2-) <-> N-acetyl-D-glucosamine 6-phosphate(2-) | cytosol | 5.1.3.9 | C1H56_RS07925 | -
AGDC: N-Acetylglucosamine-6-Phosphate Deacetylase | N-acetyl-D-glucosamine 6-phosphate(2-) + Water -> Acetate + D-Glucosamine 6-phosphate | cytosol | 3.5.1.25 | C1H56_RS07935 or C1H56_RS03770 | -
G6PDA: Glucosamine-6-Phosphate Deaminase | D-Glucosamine 6-phosphate + Water -> D-Fructose 6-phosphate + Ammonium | cytosol | 3.5.99.6 | C1H56_RS19345 | -
GF6PTA: Glutamine-Fructose-6-Phosphate Transaminase | D-Fructose 6-phosphate + L-glutamine -> D-Glucosamine 6-phosphate + L-glutamate | cytosol | 2.6.1.16 | C1H56_RS01280 | -
UAG2EMA: UDP-N-acetyl-D-glucosamine 2-epimerase (Hydrolysis) | Water + UDP-N-acetyl-alpha-D-glucosamine(2-) <-> N-acetyl-D-mannosamine + proton + UDP | cytosol | 3.2.1.183, 5.1.3.14, 5.1.3.7 | C1H56_RS03395 | -
AHEXASE3: Hexosaminidase | N,N-diacetylchitobiose + Water <-> 2 N-acetyl-D-glucosamine | cytosol | 3.2.1.52 | C1H56_RS10095 | -
UAGDP: UDP-N-Acetylglucosamine Diphosphorylase | N-Acetyl-D-glucosamine 1-phosphate + proton + UTP -> Diphosphate + UDP-N-acetyl-alpha-D-glucosamine(2-) | cytosol | 2.7.7.23 | C1H56_RS14105 and C1H56_RS14105 | -
UAG2E: UDP-N-acetylglucosamine 2-epimerase | UDP-N-acetyl-alpha-D-glucosamine(2-) <-> UDP-N-acetyl-D-mannosamine | cytosol | 5.1.3.14 | C1H56_RS03395 | -
UACMAMAT: beta-1,4-N-acetylmannosaminyltransferase | UDP-N-acetyl-D-mannosamine + Undecaprenyl diphospho N-acetyl-glucosamine <-> N-Acetyl-beta-D-mannosaminyl-1,4-N-acetyl-D- glucosaminyldiphosphoundecaprenol + proton + UDP | cytosol | 2.4.1.187 | C1H56_RS03445 | -
UAG4E: UDP-N-Acetylglucosamine 4-Epimerase | UDP-N-acetyl-alpha-D-glucosamine(2-) <-> UDP-N-acetyl-D-galactosamine(2-) | cytosol | 5.1.3.7 | C1H56_RS13485 or C1H56_RS18170 | -
UAGAAT: UDP-N-acetylglucosamine acyltransferase | (R)-3-Hydroxytetradecanoyl-[acyl-carrier protein] + UDP-N-acetyl-alpha-D-glucosamine(2-) <-> acyl carrier protein + UDP-3-O-(3-hydroxytetradecanoyl)-N-acetylglucosamine | cytosol | 2.3.1.129 | C1H56_RS10235 | -
UAGCVT_r: UDP-N-acetylglucosamine 1-carboxyvinyltransferase (EC 2.5.1.7) | Phosphoenolpyruvate + UDP-N-acetyl-alpha-D-glucosamine(2-) <-> hydrogenphosphate + UDP-N-acetyl-3-O-(1-carboxyvinyl)-D-glucosamine | cytosol | 2.5.1.7 | C1H56_RS11535 | -

Genes: C1H56_RS07900, C1H56_RS07935, C1H56_RS03770, C1H56_RS10095, C1H56_RS07925, C1H56_RS07930, C1H56_RS19345, C1H56_RS01280, C1H56_RS03445, C1H56_RS03395, C1H56_RS13485, C1H56_RS18170, C1H56_RS10235, C1H56_RS11535, C1H56_RS14105